# Teichoic acid biosynthesis - Rossellomorea marisflavi
KEGG pathway rmf00552
Organism: Rossellomorea marisflavi (Prokaryotes > Bacteria > Bacilli > Rossellomorea)
The steps and any description are KEGG's general ones. This genome's genes are matched to them by orthology.
Class: Metabolism > Glycan biosynthesis and metabolism

[Reactions]
* di-trans,poly-cis-Undecaprenyl diphosphate => di-trans,poly-cis-Undecaprenyl phosphate. di-trans,poly-cis-Undecaprenyl diphosphate + H2O <=> di-trans,poly-cis-Undecaprenyl phosphate + Orthophosphate (R05627, EC 3.6.1.27). Catalysed by undecaprenyl-diphosphatase: D5E69_08545, D5E69_10970; undecaprenyl-diphosphatase: D5E69_12715, D5E69_18675.
* D-Alanine + (DAG)1 (Glc)2 (GlcNAc)1 (Gro)2 (*)1 (P)2 => (Ala)1 (DAG)1 (Glc)2 (GlcNAc)1 (Gro)2 (*)1 (P)2. ATP + D-Alanine + G13185 <=> AMP + Diphosphate + G13186 (R12812, EC 6.1.1.13). Catalysed by D-alanine--poly(phosphoribitol) ligase subunit 1: dltA (D5E69_04530); membrane protein involved in D-alanine export: dltB (D5E69_04535); D-alanine transfer protein: dltD (D5E69_04545); D-alanine--poly(phosphoribitol) ligase subunit 2: dltC (D5E69_04540).
* D-Alanine + (DAG)1 (Gal)2 (Glc)1 (Gro)2 (*)1 (P)2 => (Ala)1 (DAG)1 (Gal)2 (Glc)1 (Gro)2 (*)1 (P)2. ATP + D-Alanine + G13192 <=> AMP + Diphosphate + G13193 (R12904, EC 6.1.1.13). Catalysed by D-alanine--poly(phosphoribitol) ligase subunit 1: dltA; membrane protein involved in D-alanine export: dltB; D-alanine transfer protein: dltD; D-alanine--poly(phosphoribitol) ligase subunit 2: dltC.
* UDP-N-acetyl-D-glucosamine + di-trans,poly-cis-Undecaprenyl phosphate => N-Acetyl-alpha-D-glucosaminyl-diphospho-ditrans,octacis-undecaprenol. UDP-N-acetyl-D-glucosamine + di-trans,poly-cis-Undecaprenyl phosphate <=> N-Acetyl-alpha-D-glucosaminyl-diphospho-ditrans,octacis-undecaprenol + UMP (R12859, EC 2.7.8.33). Catalysed by UDP-GlcNAc:undecaprenyl-phosphate/decaprenyl-phosphate GlcNAc-1-phosphate transferase: D5E69_20490.
* N-Acetyl-alpha-D-glucosaminyl-diphospho-ditrans,octacis-undecaprenol + UDP-N-acetyl-D-mannosamine => N-Acetyl-beta-D-mannosaminyl-(1->4)-N-acetyl-alpha-D-glucosaminyl-diphospho-ditrans,octacis-undecaprenol. UDP-N-acetyl-D-mannosamine + N-Acetyl-alpha-D-glucosaminyl-diphospho-ditrans,octacis-undecaprenol <=> N-Acetyl-beta-D-mannosaminyl-(1->4)-N-acetyl-alpha-D-glucosaminyl-diphospho-ditrans,octacis-undecaprenol + UDP (R06129, EC 2.4.1.187). Catalysed by N-acetylglucosaminyldiphosphoundecaprenol N-acetyl-beta-D-mannosaminyltransferase: D5E69_20500.
* N-Acetyl-beta-D-mannosaminyl-(1->4)-N-acetyl-alpha-D-glucosaminyl-diphospho-ditrans,octacis-undecaprenol + CDP-glycerol => 4-O-[(2R)-1-Glycerophospho]-N-acetyl-beta-D-mannosaminyl-(1->4)-N-acetyl-alpha-D-glucosaminyl-diphospho-ditrans,octacis-undecaprenol. CDP-glycerol + N-Acetyl-beta-D-mannosaminyl-(1->4)-N-acetyl-alpha-D-glucosaminyl-diphospho-ditrans,octacis-undecaprenol <=> CMP + 4-O-[(2R)-1-Glycerophospho]-N-acetyl-beta-D-mannosaminyl-(1->4)-N-acetyl-alpha-D-glucosaminyl-diphospho-ditrans,octacis-undecaprenol (R12860, EC 2.7.8.44). Catalysed by teichoic acid glycerol-phosphate primase: D5E69_20535.
* CDP-glycerol + 4-O-[(2R)-1-Glycerophospho]-N-acetyl-beta-D-mannosaminyl-(1->4)-N-acetyl-alpha-D-glucosaminyl-diphospho-ditrans,octacis-undecaprenol => PolyGroP-WTA. n CDP-glycerol + 4-O-[(2R)-1-Glycerophospho]-N-acetyl-beta-D-mannosaminyl-(1->4)-N-acetyl-alpha-D-glucosaminyl-diphospho-ditrans,octacis-undecaprenol <=> n CMP + PolyGroP-WTA (R12861, EC 2.7.8.12). Catalysed by CDP-glycerol glycerophosphotransferase: D5E69_20555, D5E69_20570.
* D-Alanine + alpha-Glycosylated WTA => (Ala)1 (Glc)1 (GlcNAc)1 (Gro)2 (ManNAc)1 (*)1 (P)2 (PP-Und)1. ATP + D-Alanine + alpha-Glycosylated WTA <=> AMP + Diphosphate + G13180 (R12863, EC 6.1.1.13). Catalysed by D-alanine--poly(phosphoribitol) ligase subunit 1: dltA; membrane protein involved in D-alanine export: dltB; D-alanine transfer protein: dltD; D-alanine--poly(phosphoribitol) ligase subunit 2: dltC.
* D-Alanine + beta-Glycosylated WTA => (Ala)1 (Glc)1 (GlcNAc)1 (Gro)1 (ManNAc)1 (Rib-ol)2 (*)1 (P)3 (PP-Und)1. ATP + D-Alanine + beta-Glycosylated WTA <=> AMP + Diphosphate + G13171 (R12867, EC 6.1.1.13). Catalysed by D-alanine--poly(phosphoribitol) ligase subunit 1: dltA; membrane protein involved in D-alanine export: dltB; D-alanine transfer protein: dltD; D-alanine--poly(phosphoribitol) ligase subunit 2: dltC.
* D-Alanine + alpha-O-GlcNAcylated WTA => (Ala)1 (GlcNAc)2 (Gro)2 (ManNAc)1 (Rib-ol)1 (*)1 (P)3 (PP-Und)1. ATP + D-Alanine + alpha-O-GlcNAcylated WTA <=> AMP + Diphosphate + G13175 (R12871, EC 6.1.1.13). Catalysed by D-alanine--poly(phosphoribitol) ligase subunit 1: dltA; membrane protein involved in D-alanine export: dltB; D-alanine transfer protein: dltD; D-alanine--poly(phosphoribitol) ligase subunit 2: dltC.
* D-Alanine + beta-O-GlcNAcylated WTA => (Ala)1 (GlcNAc)2 (Gro)2 (ManNAc)1 (Rib-ol)1 (*)1 (P)3 (PP-Und)1. ATP + D-Alanine + beta-O-GlcNAcylated WTA <=> AMP + Diphosphate + G13177 (R12873, EC 6.1.1.13). Catalysed by D-alanine--poly(phosphoribitol) ligase subunit 1: dltA; membrane protein involved in D-alanine export: dltB; D-alanine transfer protein: dltD; D-alanine--poly(phosphoribitol) ligase subunit 2: dltC.
* D-Alanine + (GlcNAc)2 (Gro)2 (ManNAc)1 (Rib-ol)1 (*)1 (P)3 (PP-Und)1 => (Ala)1 (GlcNAc)2 (Gro)2 (ManNAc)1 (Rib-ol)1 (*)1 (P)3 (PP-Und)1. ATP + D-Alanine + G13178 <=> AMP + Diphosphate + G13179 (R12875, EC 6.1.1.13). Catalysed by D-alanine--poly(phosphoribitol) ligase subunit 1: dltA; membrane protein involved in D-alanine export: dltB; D-alanine transfer protein: dltD; D-alanine--poly(phosphoribitol) ligase subunit 2: dltC.
* Phosphatidylglycerol + Glc2-DAG => GroP-Glc2DAG. Phosphatidylglycerol + Glc2-DAG <=> 1,2-Diacyl-sn-glycerol + GroP-Glc2DAG (R12900, EC 2.7.8.20). Catalysed by lipoteichoic acid synthase: D5E69_06100, D5E69_17225.
* Phosphatidylglycerol + GroP-Glc2DAG => Polyglycerolphosphate lipoteichoic acid. n Phosphatidylglycerol + GroP-Glc2DAG <=> n 1,2-Diacyl-sn-glycerol + Polyglycerolphosphate lipoteichoic acid (R12901). Catalysed by lipoteichoic acid synthase: D5E69_06100, D5E69_17225.
* Phosphatidylglycerol + GroP-Gal-Glc-DAG => Polyglycerolphosphate lipoteichoic acid. n Phosphatidylglycerol + GroP-Gal-Glc-DAG <=> n 1,2-Diacyl-sn-glycerol + Polyglycerolphosphate lipoteichoic acid (R12813). Catalysed by lipoteichoic acid synthase: D5E69_06100, D5E69_17225.

[Other genes on the map]
* D5E69_04885: LytR family transcriptional regulator [K01005; EC 2.7.8.-]
* D5E69_12305: LytR family transcriptional regulator [K01005; EC 2.7.8.-]
* D5E69_20365: LytR family transcriptional regulator [K01005; EC 2.7.8.-]
* D5E69_20485: LytR family transcriptional regulator [K01005; EC 2.7.8.-]
